Nucleotide Metabolism in Devosia riboflavina IFO13584
Subsystem of EMBL GEMs Devosia riboflavina IFO13584, a genome-scale metabolic model of Devosia riboflavina IFO13584. It holds 3 reactions and 3 genes.
The model file names no subsystems; reactions are grouped by the subsystem or pathway that their identifiers have in BiGG, VMH, KEGG or MetaCyc, so a group may be only a fragment of its pathway.

1. Adenylate kinase (Inorganic triphosphate) (ADK2), EC 2.7.4.3
   AMP + Inorganic triphosphate <=> ADP + Diphosphate  (cytosol)
   Genes: WP_035080863.1

2. CTP synthase  NH3 (CTPS1), EC 6.3.4.2
   ATP + Ammonium + UTP => ADP + CTP + 2 H+ + Phosphate  (cytosol)
   Genes: WP_035087651.1

3. 5-Methylcytosine aminohydrolase (MCSNAH), EC 3.5.4.1
   H+ + H2O + 5-Methylcytosine <=> Ammonium + Thymine  (cytosol)
   Genes: WP_035083538.1